One subsystem of EMBL GEMs Nitrosococcus oceani ATCC 19707, a genome-scale metabolic model of Nitrosococcus oceani ATCC 19707: 11 reactions and 4 genes.
The model file names no subsystems; reactions are grouped by the subsystem or pathway that their identifiers have in BiGG, VMH, KEGG or MetaCyc, so a group may be only a fragment of its pathway.

reaction | equation | compartment | EC | gene rule | PMID
Murein D,D-carboxypeptidase (murein5p3p) (periplasm) | H2O + Two linked disacharide pentapeptide and tripeptide murein units (uncrosslinked, middle of chain) → D-Alanine + Two linked disacharide tetrapeptide and tripeptide murein units (uncrosslinked, middle of chain) | periplasm | 3.4.16.4 | WP_002813395.1 | -
Murein polymerizing transglycosylase | 2 Undecaprenyl-diphospho-N-acetylmuramoyl-(N-acetylglucosamine)-L-ala-D-glu-meso-2,6-diaminopimeloyl-D-ala-D-ala [cytosol] → 2 H+ [cytosol] + 2 Undecaprenyl diphosphate [cytosol] + Two linked disacharide pentapeptide murein units (uncrosslinked, middle of chain) [periplasm] | several | - | WP_002812365.1 or (WP_002812365.1 and WP_002814207.1) | -
Murein crosslinking transpeptidase 1A:(A2pm->D-ala) (periplasm) | Two linked disacharide pentapeptide murein units (uncrosslinked, middle of chain) → D-Alanine + Two disacharide linked murein units, pentapeptide crosslinked tetrapeptide (A2pm->D-ala) (middle of chain) | periplasm | - | WP_002812365.1 or WP_002812670.1 | -
Murein D,D-carboxypeptidase (murein5px4p) (periplasm) | H2O + Two disacharide linked murein units, pentapeptide crosslinked tetrapeptide (A2pm->D-ala) (middle of chain) → D-Alanine + Two disacharide linked murein units, tetrapeptide corsslinked tetrapeptide (A2pm->D-ala) (middle of chain) | periplasm | 3.4.16.4 | WP_002813395.1 | -
Murein crosslinking transpeptidase 1B:(A2pm->A2pm) (periplasm) | Two linked disacharide pentapeptide murein units (uncrosslinked, middle of chain) → D-Alanyl-D-alanine + Two disacharide linked murein units, pentapeptide corsslinked tripeptide (A2pm->A2pm) (middle of chain) | periplasm | - | WP_002812365.1 | -
Murein L,D-carboxypeptidase (murein5px3p) (periplasm) | H2O + Two disacharide linked murein units, pentapeptide corsslinked tripeptide (A2pm->A2pm) (middle of chain) → D-Alanyl-D-alanine + Two disacharide linked murein units, tripeptide crosslinked tripeptide (A2pm->A2pm) (middle of chain) | periplasm | 3.4.17.13 | - | -
Murein D,D-carboxypeptidase (murein5p5p) (periplasm) | H2O + Two linked disacharide pentapeptide murein units (uncrosslinked, middle of chain) → D-Alanine + Two linked disacharide pentapeptide and tetrapeptide murein units (uncrosslinked, middle of chain) | periplasm | 3.4.16.4 | WP_002813395.1 | -
Murein D,D-carboxypeptidase (murein5p4p) (periplasm) | H2O + Two linked disacharide pentapeptide and tetrapeptide murein units (uncrosslinked, middle of chain) → D-Alanine + Two linked disacharide tetrapeptide murein units (uncrosslinked, middle of chain) | periplasm | 3.4.16.4 | WP_002813395.1 | -
Murein polymerizing transglycosylase 2 (three linked units) | Undecaprenyl-diphospho-N-acetylmuramoyl-(N-acetylglucosamine)-L-ala-D-glu-meso-2,6-diaminopimeloyl-D-ala-D-ala [cytosol] + Two linked disacharide pentapeptide murein units (uncrosslinked, middle of chain) [periplasm] → H+ [cytosol] + Undecaprenyl diphosphate [cytosol] + Three linked disacharide pentapeptide murein units (uncrosslinked, middle of chain) [periplasm] | several | - | WP_002812365.1 or (WP_002812365.1 and WP_002814207.1) | -
Murein crosslinking transpeptidase 1A:(A2pm->D-ala) (periplasm) | Three linked disacharide pentapeptide murein units (uncrosslinked, middle of chain) → 2 D-Alanine + Three disacharide linked murein units (pentapeptide crosslinked tetrapeptide (A2pm->D-ala) tetrapeptide corsslinked tetrapeptide (A2pm->D-ala)) (middle of chain) | periplasm | - | WP_002812365.1 or WP_002812670.1 | -
Murein D,D-carboxypeptidase (murein5px4px4p) (periplasm) | H2O + Three disacharide linked murein units (pentapeptide crosslinked tetrapeptide (A2pm->D-ala) tetrapeptide corsslinked tetrapeptide (A2pm->D-ala)) (middle of chain) → D-Alanine + Three disacharide linked murein units (tetrapeptide crosslinked tetrapeptide (A2pm->D-ala) & tetrapeptide corsslinked tetrapeptide (A2pm->D-ala)) (middle of chain) | periplasm | 3.4.16.4 | WP_002813395.1 | -

Subsystem: Murein Biosynthesis